Organism: Mycetocola reblochoni REB411. Proteins placed by automatic annotation (unreviewed entries).

Sub-pathway: L-serine from 3-phospho-D-glycerate
Step 1 of 3: phosphoglycerate dehydrogenase (EC 1.1.1.95); 2-oxoglutarate reductase (EC 1.1.1.399). Genes: FM119_06365 (A0A1R4JB88)
  (2R)-3-phosphoglycerate + NAD(+) = 3-phosphooxypyruvate + NADH + H(+) [RHEA:12641]
  (R)-2-hydroxyglutarate + NAD(+) = 2-oxoglutarate + NADH + H(+) [RHEA:49612]
Step 2 of 3: phosphoserine transaminase (EC 2.6.1.52). Genes: FM119_03005 (A0A1R4IQ88)
  O-phospho-L-serine + 2-oxoglutarate = 3-phosphooxypyruvate + L-glutamate [RHEA:14329]
  4-(phosphooxy)-L-threonine + 2-oxoglutarate = (R)-3-hydroxy-2-oxo-4-phosphooxybutanoate + L-glutamate [RHEA:16573]
Step 3 of 3: phosphoserine phosphatase (EC 3.1.3.3). Genes: FM119_05540 (A0A1R4J5D3)
  O-phospho-D-serine + H2O = D-serine + phosphate [RHEA:24873]
  O-phospho-L-serine + H2O = L-serine + phosphate [RHEA:21208]

Pathway: L-serine biosynthesis (amino-acid biosynthesis) in Mycetocola reblochoni REB411.
